RNA processing > RNA modification > tRNA maturation > tRNA pseudouridylation > dual-specificity tRNA/rRNA pseudouridine synthase (RluA)
Chenopodium quinoa, MapMan bin assignment (MapMan store resource 546)

Identifier: 16.2.4.8.4
Parent bin: RNA processing > RNA modification > tRNA maturation > tRNA pseudouridylation

Genes assigned to this bin (12):
aur62000672-ra, aur62001330-ra, aur62005281-ra, aur62010313-ra, aur62013887-ra, aur62020760-ra, aur62025674-ra, aur62027952-ra, aur62029555-ra, aur62034819-ra, aur62036707-ra, aur62039074-ra
